Lateral root development

Organism: Amborella trichopoda
Source: Plant Reactome R-ATR-9030693; GO: lateral root development (GO:0048527)

Inferred computationally, by protein orthology, from the curated rice pathway; names of forms and residue numbers follow that pathway's proteins.

Parent pathway: Root structure development
Contains the pathways:
- Lateral root emergence

Participating genes (sub-pathways included) (1): ETT